Teichoic acid biosynthesis - Halobacillus amylolyticus
KEGG pathway hamy00552
Organism: Halobacillus amylolyticus (Prokaryotes > Bacteria > Bacilli > Halobacillus)
Genes are placed on KEGG's reference pathway by orthology. The organism may not use every step.
Class: Metabolism > Glycan biosynthesis and metabolism

[Reactions]
- di-trans,poly-cis-Undecaprenyl diphosphate => di-trans,poly-cis-Undecaprenyl phosphate. di-trans,poly-cis-Undecaprenyl diphosphate + H2O <=> di-trans,poly-cis-Undecaprenyl phosphate + Orthophosphate (R05627, EC 3.6.1.27). Catalysed by undecaprenyl-diphosphatase: MUO15_06555, MUO15_13360.
- UDP-N-acetyl-D-glucosamine + di-trans,poly-cis-Undecaprenyl phosphate => beta-GlcNAc-P-undecaprenol. UDP-N-acetyl-D-glucosamine + di-trans,poly-cis-Undecaprenyl phosphate <=> UDP + beta-GlcNAc-P-undecaprenol (R12808). Catalysed by lipoteichoic acid polyisoprenyl-phosphate beta-N-acetylglucosaminyltransferase: MUO15_02520.
- UDP-N-acetyl-D-glucosamine + di-trans,poly-cis-Undecaprenyl phosphate => N-Acetyl-alpha-D-glucosaminyl-diphospho-ditrans,octacis-undecaprenol. UDP-N-acetyl-D-glucosamine + di-trans,poly-cis-Undecaprenyl phosphate <=> N-Acetyl-alpha-D-glucosaminyl-diphospho-ditrans,octacis-undecaprenol + UMP (R12859, EC 2.7.8.33). Catalysed by UDP-GlcNAc:undecaprenyl-phosphate/decaprenyl-phosphate GlcNAc-1-phosphate transferase: MUO15_19085.
- N-Acetyl-alpha-D-glucosaminyl-diphospho-ditrans,octacis-undecaprenol + UDP-N-acetyl-D-mannosamine => N-Acetyl-beta-D-mannosaminyl-(1->4)-N-acetyl-alpha-D-glucosaminyl-diphospho-ditrans,octacis-undecaprenol. UDP-N-acetyl-D-mannosamine + N-Acetyl-alpha-D-glucosaminyl-diphospho-ditrans,octacis-undecaprenol <=> N-Acetyl-beta-D-mannosaminyl-(1->4)-N-acetyl-alpha-D-glucosaminyl-diphospho-ditrans,octacis-undecaprenol + UDP (R06129, EC 2.4.1.187). Catalysed by N-acetylglucosaminyldiphosphoundecaprenol N-acetyl-beta-D-mannosaminyltransferase: MUO15_19075.
- N-Acetyl-beta-D-mannosaminyl-(1->4)-N-acetyl-alpha-D-glucosaminyl-diphospho-ditrans,octacis-undecaprenol + CDP-glycerol => 4-O-[(2R)-1-Glycerophospho]-N-acetyl-beta-D-mannosaminyl-(1->4)-N-acetyl-alpha-D-glucosaminyl-diphospho-ditrans,octacis-undecaprenol. CDP-glycerol + N-Acetyl-beta-D-mannosaminyl-(1->4)-N-acetyl-alpha-D-glucosaminyl-diphospho-ditrans,octacis-undecaprenol <=> CMP + 4-O-[(2R)-1-Glycerophospho]-N-acetyl-beta-D-mannosaminyl-(1->4)-N-acetyl-alpha-D-glucosaminyl-diphospho-ditrans,octacis-undecaprenol (R12860, EC 2.7.8.44). Catalysed by teichoic acid glycerol-phosphate primase: MUO15_19015.
- CDP-glycerol + 4-O-[(2R)-1-Glycerophospho]-N-acetyl-beta-D-mannosaminyl-(1->4)-N-acetyl-alpha-D-glucosaminyl-diphospho-ditrans,octacis-undecaprenol => PolyGroP-WTA. n CDP-glycerol + 4-O-[(2R)-1-Glycerophospho]-N-acetyl-beta-D-mannosaminyl-(1->4)-N-acetyl-alpha-D-glucosaminyl-diphospho-ditrans,octacis-undecaprenol <=> n CMP + PolyGroP-WTA (R12861, EC 2.7.8.12). Catalysed by CDP-glycerol glycerophosphotransferase: MUO15_10290.
- UDP-N-acetyl-alpha-D-glucosamine => UDP-2-acetamido-4-dehydro-2,6-dideoxyglucose. UDP-N-acetyl-alpha-D-glucosamine <=> UDP-2-acetamido-4-dehydro-2,6-dideoxyglucose + H2O (R10266, EC 4.2.1.135). Catalysed by UDP-N-acetylglucosamine 4,6-dehydratase: MUO15_10365, MUO15_17160.
- Phosphatidylglycerol + Glc2-DAG => GroP-Glc2DAG. Phosphatidylglycerol + Glc2-DAG <=> 1,2-Diacyl-sn-glycerol + GroP-Glc2DAG (R12900, EC 2.7.8.20). Catalysed by lipoteichoic acid synthase: MUO15_01935, MUO15_15035, MUO15_21500.
- Phosphatidylglycerol + GroP-Glc2DAG => Polyglycerolphosphate lipoteichoic acid. n Phosphatidylglycerol + GroP-Glc2DAG <=> n 1,2-Diacyl-sn-glycerol + Polyglycerolphosphate lipoteichoic acid (R12901). Catalysed by lipoteichoic acid synthase: MUO15_01935, MUO15_15035, MUO15_21500.
- Phosphatidylglycerol + GroP-Gal-Glc-DAG => Polyglycerolphosphate lipoteichoic acid. n Phosphatidylglycerol + GroP-Gal-Glc-DAG <=> n 1,2-Diacyl-sn-glycerol + Polyglycerolphosphate lipoteichoic acid (R12813). Catalysed by lipoteichoic acid synthase: MUO15_01935, MUO15_15035, MUO15_21500.

[Other genes on the map]
- MUO15_06520: LCP family protein [K01005; EC 2.7.8.-]
- MUO15_17320: LCP family protein [K01005; EC 2.7.8.-]
- MUO15_18825: LCP family protein [K01005; EC 2.7.8.-]
- MUO15_18875: LCP family protein [K01005; EC 2.7.8.-]
- MUO15_19125: LCP family protein [K01005; EC 2.7.8.-]
